A KEGG organism pathway
Organism: Kineococcus radiotolerans (Prokaryotes > Bacteria > Actinomycetota > Kineococcus)
Genes are placed on KEGG's reference pathway by orthology. The organism may not use every step.

[Reaction sequence 1]
(1) L-Aspartate => Iminoaspartate. L-Aspartate + Oxygen <=> Iminoaspartate + Hydrogen peroxide (R00481, EC 1.4.3.16). Catalysed by L-aspartate oxidase: Krad_3558.
(2) Iminoaspartate => Quinolinate. Quinolinate + 2 H2O + Orthophosphate <=> Iminoaspartate + Glycerone phosphate (R04292, EC 2.5.1.72). Catalysed by quinolinate synthase: Krad_3557.
(3) Quinolinate => Nicotinate D-ribonucleotide. Nicotinate D-ribonucleotide + Diphosphate + CO2 <=> Quinolinate + 5-Phospho-alpha-D-ribose 1-diphosphate (R03348, EC 2.4.2.19). Catalysed by nicotinate-nucleotide pyrophosphorylase (carboxylating): Krad_3559.
(4) Nicotinate D-ribonucleotide <=> Deamino-NAD+. ATP + Nicotinate D-ribonucleotide <=> Diphosphate + Deamino-NAD+ (R03005, EC 2.7.7.18). Catalysed by nicotinate-nucleotide adenylyltransferase: Krad_3450.
(5) Deamino-NAD+ => NAD+. ATP + Deamino-NAD+ + L-Glutamine + H2O <=> AMP + Diphosphate + NAD+ + L-Glutamate (R00257, EC 6.3.5.1). Catalysed by NAD+ synthase (glutamine-hydrolysing): Krad_3297.

[Further reactions]
- Nicotinate D-ribonucleotide <=> Nicotinate. Nicotinate D-ribonucleotide + Diphosphate + ADP + Orthophosphate <=> Nicotinate + 5-Phospho-alpha-D-ribose 1-diphosphate + ATP + H2O + H+ (R01724, EC 6.3.4.21). Catalysed by nicotinate phosphoribosyltransferase: Krad_3767.
- Nicotinate D-ribonucleoside <=> Nicotinate. Nicotinate D-ribonucleoside + Orthophosphate <=> Nicotinate + alpha-D-Ribose 1-phosphate + H+ (R02295, EC 2.4.2.1). Catalysed by purine-nucleoside phosphorylase: Krad_3920.
- Nicotinamide-beta-riboside <=> Nicotinamide. Nicotinamide-beta-riboside + Orthophosphate <=> Nicotinamide + alpha-D-Ribose 1-phosphate (R02294, EC 2.4.2.1). Catalysed by purine-nucleoside phosphorylase: Krad_3920.

[Other genes on the map]
- Krad_1905: 5 nucleotidase deoxy cytosolic type

This pathway is Nicotinate and nicotinamide metabolism - Kineococcus radiotolerans.
KEGG pathway kra00760
Class: Metabolism > Metabolism of cofactors and vitamins

[Modules complete in this genome]
- NAD biosynthesis, aspartate => quinolinate => NAD (M00115)
